One subsystem of EMBL GEMs Dolosicoccus paucivorans DSM 15742, a genome-scale metabolic model of Dolosicoccus paucivorans DSM 15742: 17 reactions and 11 genes.
The model file names no subsystems; reactions are grouped by the subsystem or pathway that their identifiers have in BiGG, VMH, KEGG or MetaCyc, so a group may be only a fragment of its pathway.

1. Acetolactate synthase, EC 2.2.1.6
   H+ + 2 Pyruvate -> (S)-2-Acetolactate + CO2  (cytosol)
   Genes: WP_092086781.1 and WP_092086794.1

2. Ketol-acid reductoisomerase (2,3-dihydroxy-3-methylbutanoate), EC 1.1.1.86
   (R)-2,3-Dihydroxy-3-methylbutanoate + NADP+ <-> (S)-2-Acetolactate + H+ + NADPH  (cytosol)
   Genes: WP_092086779.1

3. Dihydroxy-acid dehydratase (2,3-dihydroxy-3-methylbutanoate), EC 4.2.1.9
   (R)-2,3-Dihydroxy-3-methylbutanoate -> 3-Methyl-2-oxobutanoate + H2O  (cytosol)
   Genes: WP_092086788.1

4. 2-isopropylmalate synthase, EC 2.3.3.13
   3-Methyl-2-oxobutanoate + Acetyl-CoA + H2O -> 3-Carboxy-3-hydroxy-4-methylpentanoate + CoA + H+  (cytosol)
   Genes: WP_092084286.1

5. 2-isopropylmalate hydratase, EC 4.2.1.33
   2-Isopropylmaleate + H2O <-> 3-Carboxy-3-hydroxy-4-methylpentanoate  (cytosol)
   Genes: WP_092084290.1 and WP_092084292.1

6. Valine dehydrogenase, EC 1.4.1.23, 1.4.1.9
   H2O + NAD+ + L-Valine <-> 3-Methyl-2-oxobutanoate + H+ + NADH + Ammonium  (cytosol)
   Genes: WP_092085369.1

7. Valine transaminase, EC 2.6.1.6
   2-Oxoglutarate + L-Valine <-> 3-Methyl-2-oxobutanoate + L-Glutamate  (cytosol)
   Genes: WP_092083772.1

8. Isoleucine transaminase, EC 2.6.1.42
   2-Oxoglutarate + L-Isoleucine <-> (S)-3-Methyl-2-oxopentanoate + L-Glutamate  (cytosol)
   Genes: WP_092083772.1

9. Leucine transaminase, EC 2.6.1.67
   2-Oxoglutarate + L-Leucine <-> 4-Methyl-2-oxopentanoate + L-Glutamate  (cytosol)
   Genes: WP_092083772.1

10. L leucine dehydrogenase, EC 1.4.1.9
   H2O + L-Leucine + NAD+ <-> 4-Methyl-2-oxopentanoate + H+ + NADH + Ammonium  (cytosol)
   Genes: WP_092085369.1

11. 3-isopropylmalate dehydrogenase, EC 1.1.1.85
   3-Carboxy-2-hydroxy-4-methylpentanoate + NAD+ -> 3-Carboxy-4-methyl-2-oxopentanoate + H+ + NADH  (cytosol)
   Genes: WP_092084288.1

12. 2-Oxo-4-methyl-3-carboxypentanoate decarboxylation, EC 1.1.1.85
   3-Carboxy-4-methyl-2-oxopentanoate + H+ -> 4-Methyl-2-oxopentanoate + CO2  (cytosol)
   Genes: WP_092084288.1 (can also be spontaneous)

13. 3-isopropylmalate dehydratase, EC 4.2.1.33
   3-Carboxy-2-hydroxy-4-methylpentanoate <-> 2-Isopropylmaleate + H2O  (cytosol)
   Genes: WP_092084290.1 and WP_092084292.1

14. L-threonine deaminase, EC 4.3.1.19
   L-Threonine -> 2-Oxobutanoate + Ammonium  (cytosol)
   Genes: WP_092086784.1

15. 2-aceto-2-hydroxybutanoate synthase, EC 2.2.1.6
   2-Oxobutanoate + H+ + Pyruvate -> (S)-2-Aceto-2-hydroxybutanoate + CO2  (cytosol)
   Genes: WP_092086781.1 and WP_092086794.1

16. Ketol-acid reductoisomerase (2-Acetolactate), EC 1.1.1.86
   (S)-2-Aceto-2-hydroxybutanoate + H+ + NADPH <-> (R)-2,3-Dihydroxy-3-methylpentanoate + NADP+  (cytosol)
   Genes: WP_092086779.1

17. Dihydroxy-acid dehydratase (2,3-dihydroxy-3-methylpentanoate), EC 4.2.1.9
   (R)-2,3-Dihydroxy-3-methylpentanoate -> (S)-3-Methyl-2-oxopentanoate + H2O  (cytosol)
   Genes: WP_092086788.1

Subsystem: Valine, leucine, and isoleucine metabolism